RNA biosynthesis > DNA-dependent RNA polymerase (Pol) complexes > Pol I-V shared regulatory components > subunit 5
Cardamine hirsuta, MapMan bin assignment (PLAZA 5.0)

Identifier: 15.1.6.3
Parent bin: RNA biosynthesis > DNA-dependent RNA polymerase (Pol) complexes > Pol I-V shared regulatory components

Genes assigned to this bin (6):
CARHR271770, CARHR164390, CARHR167280, CARHR136450, CARHR136440, CARHR098220
